Sterol Biosynthesis in Arenibacter algicola SMS7
Subsystem of EMBL GEMs Arenibacter algicola SMS7, a genome-scale metabolic model of Arenibacter algicola SMS7. It holds 3 reactions and 1 gene.
The model file names no subsystems; reactions are grouped by the subsystem or pathway that their identifiers have in BiGG, VMH, KEGG or MetaCyc, so a group may be only a fragment of its pathway.

1. Mevalonate kinase  utp, EC 2.7.1.36
   UTP + R Mevalonate -> H+ + UDP + R 5 Phosphomevalonate  (cytosol)

2. Phosphomevalonate kinase, EC 2.7.4.2
   ATP + R 5 Phosphomevalonate -> ADP + R 5 Diphosphomevalonate  (cytosol)

3. Diphosphomevalonate decarboxylase, EC 4.1.1.33
   ATP + R 5 Diphosphomevalonate -> ADP + CO2 + Isopentenyl diphosphate + Phosphate  (cytosol)
   Genes: WP_093977329.1